Fatty acid biosynthesis in Leptospira ryugenii

Class: Lipid metabolism. Proteins placed by automatic annotation (unreviewed entries).

Member: 3-oxoacyl-[acyl-carrier-protein] reductase (EC 1.1.1.100). Genes: LPTSP4_22310 (A0A2P2E1F7)
  a (3R)-hydroxyacyl-[ACP] + NADP(+) = a 3-oxoacyl-[ACP] + NADPH + H(+) [RHEA:17397]
Other members. Genes: acpP (LPTSP4_22290, A0A2P2E1E6)
